# Terpenoid backbone biosynthesis - Pseudarthrobacter quantipunctorum
KEGG pathway pqa00900
Organism: Pseudarthrobacter quantipunctorum (Prokaryotes > Bacteria > Actinomycetota > Pseudarthrobacter)
Genes are placed on KEGG's reference pathway by orthology. The organism may not use every step.
Only part of this genome's gene assignments is listed here.
Class: Metabolism > Metabolism of terpenoids and polyketides

Terpenoids, also known as isoprenoids, are a large class of natural products consisting of isoprene (C5) units. There are two biosynthetic pathways, the mevalonate pathway and the non-mevalonate pathway or the MEP/DOXP pathway, for the terpenoid building blocks: isopentenyl diphosphate (IPP) and dimethylallyl diphosphate (DMAPP). The action of prenyltransferases then generates higher-order building blocks: geranyl diphosphate (GPP), farsenyl diphosphate (FPP), and geranylgeranyl diphosphate (GGPP), which are the precursors of monoterpenoids (C10), sesquiterpenoids (C15), and diterpenoids (C20), respectively. Condensation of these building blocks gives rise to the precursors of sterols (C30) and carotenoids (C40). The MEP/DOXP pathway is absent in higher animals and fungi, but in green plants the MEP/DOXP and mevalonate pathways co-exist in separate cellular compartments. The MEP/DOXP pathway, operating in the plastids, is responsible for the formation of essential oil monoterpenes and linalyl acetate, some sesquiterpenes, diterpenes, and carotenoids and phytol. The mevalonate pathway, operating in the cytosol, gives rise to triterpenes, sterols, and most sesquiterpenes.

C5 isoprenoid biosynthesis, non-mevalonate pathway (module M00096, partly present):
1. D-Glyceraldehyde 3-phosphate + Pyruvate <=> 1-Deoxy-D-xylulose 5-phosphate. Pyruvate + D-Glyceraldehyde 3-phosphate <=> 1-Deoxy-D-xylulose 5-phosphate + CO2 (R05636, EC 2.2.1.7). Catalysed by 1-deoxy-D-xylulose-5-phosphate synthase: dxs (WHH00_10765).
2. 1-Deoxy-D-xylulose 5-phosphate => 2-C-Methyl-D-erythritol 4-phosphate. 2-C-Methyl-D-erythritol 4-phosphate + NADP+ <=> 1-Deoxy-D-xylulose 5-phosphate + NADPH + H+ (R05688, EC 1.1.1.267). Catalysed by 1-deoxy-D-xylulose-5-phosphate reductoisomerase: dxr (WHH00_11915).
3. 2-C-Methyl-D-erythritol 4-phosphate => 4-(Cytidine 5'-diphospho)-2-C-methyl-D-erythritol. Reaction R05633.
4. 4-(Cytidine 5'-diphospho)-2-C-methyl-D-erythritol => 2-Phospho-4-(cytidine 5'-diphospho)-2-C-methyl-D-erythritol. 4-(Cytidine 5'-diphospho)-2-C-methyl-D-erythritol + ATP <=> 2-Phospho-4-(cytidine 5'-diphospho)-2-C-methyl-D-erythritol + ADP (R05634, EC 2.7.1.148). Catalysed by 4-diphosphocytidyl-2-C-methyl-D-erythritol kinase: WHH00_12730.
5. 2-Phospho-4-(cytidine 5'-diphospho)-2-C-methyl-D-erythritol => 2-C-Methyl-D-erythritol 2,4-cyclodiphosphate. 2-Phospho-4-(cytidine 5'-diphospho)-2-C-methyl-D-erythritol <=> 2-C-Methyl-D-erythritol 2,4-cyclodiphosphate + CMP (R05637, EC 4.6.1.12). Catalysed by 2-C-methyl-D-erythritol 2,4-cyclodiphosphate synthase: ispF (WHH00_15080).
6. 2-C-Methyl-D-erythritol 2,4-cyclodiphosphate => 1-Hydroxy-2-methyl-2-butenyl 4-diphosphate. 2-C-Methyl-D-erythritol 2,4-cyclodiphosphate + 2 Reduced ferredoxin <=> 1-Hydroxy-2-methyl-2-butenyl 4-diphosphate + H2O + 2 Oxidized ferredoxin (R08689, EC 1.17.7.1). Catalysed by (E)-4-hydroxy-3-methylbut-2-enyl-diphosphate synthase: ispG (WHH00_11885). Alternatively: 1-Hydroxy-2-methyl-2-butenyl 4-diphosphate + H2O + Oxidized flavodoxin <=> 2-C-Methyl-D-erythritol 2,4-cyclodiphosphate + Reduced flavodoxin (R10859, EC 1.17.7.3). Catalysed by (E)-4-hydroxy-3-methylbut-2-enyl-diphosphate synthase: ispG.
7. 1-Hydroxy-2-methyl-2-butenyl 4-diphosphate => Isopentenyl diphosphate. Reaction R05884.
8. Isopentenyl diphosphate <=> Dimethylallyl diphosphate. Reaction R01123.

C10-C20 isoprenoid biosynthesis, bacteria (module M00364, partly present):
1. Dimethylallyl diphosphate + Isopentenyl diphosphate => Geranyl diphosphate. Dimethylallyl diphosphate + Isopentenyl diphosphate <=> Diphosphate + Geranyl diphosphate (R01658, EC 2.5.1.1). Catalysed by geranylgeranyl diphosphate synthase, type I: WHH00_11155.
2. Geranyl diphosphate + Isopentenyl diphosphate => trans,trans-Farnesyl diphosphate. Geranyl diphosphate + Isopentenyl diphosphate <=> Diphosphate + trans,trans-Farnesyl diphosphate (R02003, EC 2.5.1.10). Catalysed by geranylgeranyl diphosphate synthase, type I: WHH00_11155.
3. trans,trans-Farnesyl diphosphate + Isopentenyl diphosphate => Geranylgeranyl diphosphate. trans,trans-Farnesyl diphosphate + Isopentenyl diphosphate <=> Diphosphate + Geranylgeranyl diphosphate (R02061, EC 2.5.1.29). Catalysed by geranylgeranyl diphosphate synthase, type I: WHH00_11155.

Further reactions:
  Acetyl-CoA <=> Acetoacetyl-CoA. 2 Acetyl-CoA <=> CoA + Acetoacetyl-CoA (R00238, EC 2.3.1.9). Catalysed by acetyl-CoA C-acetyltransferase: WHH00_04940, WHH00_09325.
  trans,trans-Farnesyl diphosphate => di-trans,poly-cis-Undecaprenyl diphosphate. trans,trans-Farnesyl diphosphate + 8 Isopentenyl diphosphate <=> di-trans,poly-cis-Undecaprenyl diphosphate + 8 Diphosphate (R06447, EC 2.5.1.31). Catalysed by undecaprenyl diphosphate synthase: WHH00_08955.
